A KEGG organism pathway
Organism: Oncorhynchus nerka (sockeye salmon) (Eukaryotes > Animals > Fishes > other Teleostei)
Genes are placed on KEGG's reference pathway by orthology. The organism may not use every step.

[Genes]
* ngfrb (115106694): tumor necrosis factor receptor superfamily member 16-like [K02583]
* ngfra (115110808): tumor necrosis factor receptor superfamily member 16-like isoform X1 [K02583]
* nradd (115117900): death domain-containing membrane protein NRADD-like [K02583]
* 115132410: membrane cofactor protein-like isoform X1 [K04007]
* 115104057: acetylcholine receptor subunit alpha [K04803]
* 115115434: acetylcholine receptor subunit alpha-like [K04803]
* 115102181: neural cell adhesion molecule 1-like isoform X1 [K06491]
* 115105430: neural cell adhesion molecule 1-like isoform X1 [K06491]
* 115129604: neural cell adhesion molecule 2-like isoform X1 [K06491]
* ncam2 (115134555): neural cell adhesion molecule 2 isoform X1 [K06491]
* 115136002: neural cell adhesion molecule 1-like isoform X1 [K06491]
* 115136717: neural cell adhesion molecule 1-like isoform X1 [K06491]
* 115141852: neural cell adhesion molecule 1-like isoform X1 [K06491]
* 115118917: CD209 antigen-like protein E [K06563]
* 115102801: nectin-4-like isoform X1 [K06593]
* 115102929: NPC intracellular cholesterol transporter 1-like [K12385]
* npc1 (115114591): NPC intracellular cholesterol transporter 1-like [K12385]

This pathway is Virion - Ebolavirus, Lyssavirus and Morbillivirus - Oncorhynchus nerka (sockeye salmon).
KEGG pathway one03265
Class: Genetic Information Processing > Information processing in viruses
